# LOC105174941 targets

Organism: Sesamum indicum
Source: PlantRegMap
Method: promoter scan with the factor's binding motif, no further support

Genes with the motif in their promoter (234):
LOC105178930, LOC105167486, LOC105159772, LOC105171303, LOC105160836, LOC105158556, LOC105160809, LOC105167809, LOC105172590, LOC105172835, LOC105167315, LOC105166487, LOC105178895, LOC105164603, LOC105174850, LOC105159287, LOC105162980, LOC105166481, LOC105179117, LOC105175565, LOC105165856, LOC105161503, LOC105175332, LOC105165385, LOC105162031,
LOC105158915, LOC105162202, LOC105176694, LOC105173528, LOC105159858, LOC105172010, LOC105170862, LOC105176208, LOC105171008, LOC105174852, LOC105162678, LOC105169562, LOC105158187, LOC105172314, LOC105167133, LOC105162371, LOC105167386, LOC105173332, LOC105177298, LOC105175548, LOC105176261, LOC105167984, LOC105157462, LOC105178768, LOC105164542,
LOC105172524, LOC105166181, LOC105172132, LOC105179708, LOC105160372, LOC105170955, LOC105172664, LOC105159206, LOC105176880, LOC105173381, LOC105170014, LOC105157342, LOC105165054, LOC105178023, LOC105173673, LOC105160271, TRNAY-GUA, LOC105173441, LOC105164919, LOC105167933, LOC105176269, LOC105157311, LOC105157806, LOC105172125, LOC105177706,
LOC105164078, LOC105173006, LOC105178394, LOC105171940, LOC105156496, LOC105167450, LOC105167580, TRNAI-AAU, LOC105168724, LOC105158625, LOC105169234, LOC105178583, LOC105160729, LOC105166275, LOC105160873, LOC105171816, LOC105158458, LOC105160910, LOC105176334, LOC105177958, LOC105162195, LOC105162390, LOC105174882, LOC105179430, LOC105167804,
LOC105178448, LOC105179814, LOC105173892, LOC105167998, LOC105171713, LOC105176186, LOC105168669, LOC105163793, LOC105158545, LOC105177997, LOC105171334, LOC105163310, LOC105173207, LOC105162586, LOC105175436, LOC105158922, LOC105155494, LOC105176064, LOC105179992, LOC105176400, LOC105165272, LOC105164717, LOC105169321, LOC105158845, LOC105161012,
LOC105158977, LOC105178903, LOC105180039, LOC105179165, LOC105174961, LOC105176873, LOC105175608, LOC105167499, LOC105172376, LOC105170411, LOC105156252, LOC105156072, LOC105180160, LOC105174192, LOC105168453, LOC105178376, LOC105162178, LOC105180255, LOC105168431, LOC105177797, TRNAS-GCU, LOC105164530, LOC105169246, TRNAT-AGU, LOC105163523,
LOC105170704, LOC105167093, LOC105176271, LOC105161716, LOC105165710, LOC105163673, LOC105178517, LOC105160548, LOC105165651, LOC105155263, LOC105179934, LOC105165627, LOC105157045, LOC105165487, LOC105166179, LOC105166886, LOC105172035, LOC105163406, LOC105157213, LOC105160831, LOC105166228, LOC105174419, LOC105156769, LOC105174853, LOC105156033,
LOC105161115, LOC105162166, LOC105166321, LOC105159676, LOC105164056, LOC105178983, LOC105160682, LOC105158538, LOC105177288, LOC105157735, LOC105158726, LOC105167241, LOC105178107, LOC105177841, LOC105177957, LOC105168168, LOC105169679, LOC105175821, LOC105168417, LOC105164572, LOC105158626, LOC105179943, LOC105170794, LOC105174021, LOC105155748,
LOC105174201, LOC105169869, LOC105158883, LOC105173074, LOC105161187, LOC105178553, LOC105172120, LOC105177621, LOC105178345, LOC105175993, LOC105167327, LOC105169056, LOC105171913, LOC105173105, LOC105178876, LOC105159775, LOC105180203, LOC105174114, LOC105172290, LOC105164971, LOC105157873, LOC105177147, LOC105176114, LOC105170881, LOC105162832,
LOC105157997, LOC105173260, LOC105163179, LOC105160176, LOC105156004, LOC105175341, LOC105171193, LOC105175868, LOC105175416
